A KEGG organism pathway
Organism: Bombus pascuorum (common carder bee) (Eukaryotes > Animals > Insects > Hymenoptera)
Projected from a reference pathway through KEGG orthologs, so not all of it need apply to this organism.

[Genes]
  ldd (132907674): uncharacterized protein LOC132907674 isoform X1 [K05641]
  132905961: ATP-binding cassette, subfamily A (ABC1), member 3 [K05643]
  132905087: ATP-binding cassette, subfamily A (ABC1), member 5 [K05648]
  132906228: ATP-binding cassette, subfamily B (MDR/TAP), member 8 [K05655]
  132907188: ATP-binding cassette, subfamily B (MDR/TAP), member 10 [K05657]
  Mdr49 (132907676): multidrug resistance protein homolog 49 isoform X1 [K05658; EC 7.6.2.2]
  Hmt-1 (132913319): ATP-binding cassette, subfamily B (MDR/TAP), member 6 [K05661]
  MRP (132909691): multidrug resistance-associated protein 1 isoform X1 [K05665; EC 7.6.2.3]
  132912660: ATP-binding cassette, subfamily C (CFTR/MRP), member 5 [K05668]
  132906888: ATP-binding cassette subfamily C member 4-like isoform X1 [K05673]
  132909986: ATP-binding cassette, subfamily C (CFTR/MRP), member 10 [K05674]
  ABCD (132914300): ATP-binding cassette sub-family D member 1 [K05676; EC 7.6.2.4]
  Pmp70 (132914660): ATP-binding cassette sub-family D member 3 [K05677; EC 7.6.2.4]
  132909926: ATP-binding cassette sub-family G member 1-like isoform X1 [K05679]
  132916798: ATP-binding cassette sub-family G member 1-like isoform X1 [K05679]
  E23 (132905037): ATP-binding cassette, subfamily G (WHITE), member 2 [K05681]
  132914400: ATP-binding cassette, subfamily G (WHITE), member 5 (sterolin 1) [K05683]
  132914396: ATP-binding cassette, subfamily G (WHITE), member 8 (sterolin 2) [K05684]

This pathway is ABC transporters - Bombus pascuorum (common carder bee).
KEGG pathway bpas02010
Class: Environmental Information Processing > Membrane transport
